Pathway: Ribosome - Cupriavidus basilensis
KEGG pathway cbw03010
Organism: Cupriavidus basilensis (Prokaryotes > Bacteria > Betaproteobacteria > Cupriavidus)
Projected from a reference pathway through KEGG orthologs, so not all of it need apply to this organism.
Class: Genetic Information Processing > Translation

Genes:
- RR42_m2025: small subunit ribosomal RNA [K01977]
- RR42_m2561: small subunit ribosomal RNA [K01977]
- RR42_m3715: small subunit ribosomal RNA [K01977]
- RR42_m3941: small subunit ribosomal RNA [K01977]
- RR42_s0452: small subunit ribosomal RNA [K01977]
- RR42_s2081: small subunit ribosomal RNA [K01977]
- RR42_s3224: small subunit ribosomal RNA [K01977]
- RR42_m2026: large subunit ribosomal RNA [K01980]
- RR42_m2558: large subunit ribosomal RNA [K01980]
- RR42_m3712: large subunit ribosomal RNA [K01980]
- RR42_m3938: large subunit ribosomal RNA [K01980]
- RR42_s0453: large subunit ribosomal RNA [K01980]
- RR42_s2080: large subunit ribosomal RNA [K01980]
- RR42_s3221: large subunit ribosomal RNA [K01980]
- RR42_m2027: 5S ribosomal RNA [K01985]
- RR42_m2557: 5S ribosomal RNA [K01985]
- RR42_m3711: 5S ribosomal RNA [K01985]
- RR42_m3937: 5S ribosomal RNA [K01985]
- RR42_s0454: 5S ribosomal RNA [K01985]
- RR42_s2079: 5S ribosomal RNA [K01985]
- RR42_s3220: 5S ribosomal RNA [K01985]
- RR42_m0928: SSU ribosomal protein S1p [K02945]
- RR42_m2403: SSU ribosomal protein S2p (SAe) [K02967]
- RR42_m3904: SSU ribosomal protein S3p (S3e) [K02982]
- RR42_m3885: SSU ribosomal protein S4p (S9e) [K02986]
- RR42_m3893: SSU ribosomal protein S5p (S2e) [K02988]
- RR42_m2551: SSU ribosomal protein S6p [K02990]
- RR42_m3920: SSU ribosomal protein S7p (S5e) [K02992]
- RR42_m3896: SSU ribosomal protein S8p (S15Ae) [K02994]
- RR42_m0541: SSU ribosomal protein S9p (S16e) [K02996]
- RR42_m3917: SSU ribosomal protein S10p (S20e) [K02946]
- RR42_m3886: SSU ribosomal protein S11p (S14e) [K02948]
- RR42_m3921: SSU ribosomal protein S12p (S23e) [K02950]
- RR42_m3887: SSU ribosomal protein S13p (S18e) [K02952]
- RR42_m3897: SSU ribosomal protein S14p (S29e) or SSU ribosomal protein S14p (S29e), zinc-independent [K02954]
- RR42_m1132: SSU ribosomal protein S15p (S13e) [K02956]
- RR42_m0956: SSU ribosomal protein S16p [K02959]
- RR42_m3901: SSU ribosomal protein S17p (S11e) [K02961]
- RR42_m2549: SSU ribosomal protein S18p or SSU ribosomal protein S18p, zinc-independent [K02963]
- RR42_m3906: SSU ribosomal protein S19p (S15e) [K02965]
- RR42_m3497: SSU ribosomal protein S20p [K02968]
- RR42_m2899: SSU ribosomal protein S21p [K02970]
- RR42_m3047: SSU ribosomal protein S21p [K02970]
- RR42_m3928: LSU ribosomal protein L1p (L10Ae) [K02863]
- RR42_m3907: LSU ribosomal protein L2p (L8e) [K02886]
- RR42_m3910: LSU ribosomal protein L3p (L3e) [K02906]
- RR42_m3909: LSU ribosomal protein L4p (L1e) [K02926]
- RR42_m3898: LSU ribosomal protein L5p (L11e) [K02931]
- RR42_m3895: LSU ribosomal protein L6p (L9e) [K02933]
- RR42_m2548: LSU ribosomal protein L9p [K02939]
- RR42_m3927: LSU ribosomal protein L10p (P0) [K02864]
- RR42_m3929: LSU ribosomal protein L11p (L12e) [K02867]
- RR42_m3926: LSU ribosomal protein L7/L12 (P1/P2) [K02935]
- RR42_m0540: LSU ribosomal protein L13p (L13Ae) [K02871]
- RR42_m3900: LSU ribosomal protein L14p (L23e) [K02874]
- RR42_m3891: LSU ribosomal protein L15p (L27Ae) [K02876]
- RR42_m3903: LSU ribosomal protein L16p (L10e) [K02878]
- RR42_m3883: LSU ribosomal protein L17p [K02879]
- RR42_m3894: LSU ribosomal protein L18p (L5e) [K02881]
- RR42_m0959: LSU ribosomal protein L19p [K02884]
- RR42_m1365: LSU ribosomal protein L20p [K02887]
- RR42_m3654: LSU ribosomal protein L21p [K02888]
- RR42_m3905: LSU ribosomal protein L22p (L17e) [K02890]
- RR42_m3908: LSU ribosomal protein L23p (L23Ae) [K02892]
- RR42_m3899: LSU ribosomal protein L24p (L26e) [K02895]
- RR42_m0410: LSU ribosomal protein L25p [K02897]
- RR42_m3653: LSU ribosomal protein L27p [K02899]
- RR42_m3460: LSU ribosomal protein L28p [K02902]
- RR42_m3902: LSU ribosomal protein L29p (L35e) [K02904]
- RR42_m3892: LSU ribosomal protein L30p (L7e) [K02907]
- RR42_m2703: LSU ribosomal protein L31p [K02909]
- RR42_m2866: LSU ribosomal protein L32p [K02911]
- RR42_m3461: LSU ribosomal protein L33p or LSU ribosomal protein L33p, zinc-independent [K02913]
- RR42_m4251: LSU ribosomal protein L34p [K02914]
- RR42_m1364: LSU ribosomal protein L35p [K02916]
- RR42_m3888: LSU ribosomal protein L36p [K02919]
